One subsystem of EMBL GEMs Nocardiopsis salina YIM 90010, a genome-scale metabolic model of Nocardiopsis salina YIM 90010: 14 reactions and 14 genes.
The model file names no subsystems; reactions are grouped by the subsystem or pathway that their identifiers have in BiGG, VMH, KEGG or MetaCyc, so a group may be only a fragment of its pathway.

- D-Glucose 6-phosphate + NADP+ <=> 6-phospho-D-glucono-1,5-lactone + H+ + NADPH in the cytosol. Glucose 6-phosphate dehydrogenase (EC 1.1.1.49), encoded by WP_017614454.1 or WP_017614583.1.
- 6-phospho-D-glucono-1,5-lactone + H2O => 6-Phospho-D-gluconate + H+ in the cytosol. 6-phosphogluconolactonase (EC 3.1.1.31), encoded by WP_017614452.1.
- 6-Phospho-D-gluconate => 2-Dehydro-3-deoxy-D-gluconate 6-phosphate + H2O in the cytosol. 6-phosphogluconate dehydratase (EC 4.2.1.12), encoded by WP_017614584.1.
- 2-Dehydro-3-deoxy-D-gluconate 6-phosphate => Glyceraldehyde 3-phosphate + Pyruvate in the cytosol. 2-dehydro-3-deoxy-phosphogluconate aldolase (EC 4.1.2.55), encoded by WP_017616519.1.
- Glyceraldehyde 3-phosphate + Sedoheptulose 7-phosphate <=> D-Erythrose 4-phosphate + D-Fructose 6-phosphate in the cytosol. Transaldolase (EC 2.2.1.2), encoded by WP_017614455.1.
- Sedoheptulose 1,7-bisphosphate <=> Dihydroxyacetone phosphate + D-Erythrose 4-phosphate in the cytosol. Sedoheptulose 1,7-bisphosphate D-glyceraldehyde-3-phosphate-lyase (EC 4.1.2.13), encoded by WP_017615930.1.
- D-Erythrose 4-phosphate + D-Xylulose 5-phosphate <=> D-Fructose 6-phosphate + Glyceraldehyde 3-phosphate in the cytosol. Transketolase (EC 2.2.1.1), encoded by WP_017614456.1 or (WP_017616540.1 and WP_026118831.1).
- Alpha-D-Ribose 5-phosphate + D-Xylulose 5-phosphate <=> Glyceraldehyde 3-phosphate + Sedoheptulose 7-phosphate in the cytosol. Transketolase (EC 2.2.1.1), encoded by WP_017614456.1 or (WP_017616540.1 and WP_026118831.1).
- ATP + Sedoheptulose 7-phosphate => ADP + H+ + Sedoheptulose 1,7-bisphosphate in the cytosol. Phosphofructokinase (s7p) (EC 2.7.1.11), no gene assigned.
- 6-Phospho-D-gluconate + NADP+ => CO2 + NADPH + D-Ribulose 5-phosphate in the cytosol. Phosphogluconate dehydrogenase (EC 1.1.1.44), encoded by WP_017614186.1.
- D-Ribulose 5-phosphate <=> D-Xylulose 5-phosphate in the cytosol. Ribulose 5-phosphate 3-epimerase (EC 5.1.3.1), encoded by WP_017612917.1.
- Alpha-D-Ribose 5-phosphate <=> D-Ribulose 5-phosphate in the cytosol. Ribose-5-phosphate isomerase (EC 5.3.1.6), encoded by WP_017615143.1 or WP_026118173.1.
- D-Glucose 6-phosphate <=> Beta D glucose 6 phosphate in the cytosol. Glucose 6 phosphate isomerase (EC 5.3.1.9), no gene assigned.
- NADP+ + Beta D glucose 6 phosphate => 6-phospho-D-glucono-1,5-lactone + H+ + NADPH in the cytosol. Beta-D-Glucose-6-phosphate NADP+ 1-oxoreductase (EC 1.1.1.49), encoded by WP_017614583.1.

Genes: WP_017616519.1, WP_017614584.1, WP_017615930.1, WP_017614583.1, WP_017614454.1, WP_017614186.1, WP_017614452.1, WP_017612917.1, WP_017615143.1, WP_026118173.1, WP_017614455.1, WP_017614456.1, WP_017616540.1, WP_026118831.1

Subsystem: Pentose phosphate pathway